Malonyl-CoA biosynthesis in Frateuria terrea

Class: Lipid metabolism. Proteins placed by automatic annotation (unreviewed entries).

Sub-pathway: malonyl-CoA from acetyl-CoA
Step 1 of 1: biotin carboxylase (EC 6.3.4.14). Genes: SAMN04487997_2623 (A0A1H6WJR7)
  N(6)-biotinyl-L-lysyl-[protein] + hydrogencarbonate + ATP = N(6)-carboxybiotinyl-L-lysyl-[protein] + ADP + phosphate + H(+) [RHEA:13501]
Step 1 of 1: acetyl-CoA carboxytransferase (EC 2.1.3.15). Genes: accD (SAMN04487997_0401, A0A1H6Q618), accA (SAMN04487997_0965, A0A1H6R1N1)
  N(6)-carboxybiotinyl-L-lysyl-[protein] + acetyl-CoA = N(6)-biotinyl-L-lysyl-[protein] + malonyl-CoA [RHEA:54728]
